MapMan bin: Solute transport > carrier-mediated transport > OPT family > iron chelator transporter (YSL)
Species: Spirodela polyrhiza
Database: MapMan bin assignment (PLAZA 5.0)
Identifier: 24.2.10.1
Parent bin: Solute transport > carrier-mediated transport > OPT family

Genes assigned to this bin (4):
- Spipo13G0024000
- Spipo1G0047100
- Spipo17G0015100
- Spipo16G0009700
